Path2Models BMID000000142002: Steroid biosynthesis
Organism: Staphylococcus carnosus (strain TM300)
1 reaction and 1 gene.
The model assigns no subsystems; reactions are grouped by the KEGG pathway of their KEGG reaction, so a group may be only a fragment of its pathway. Arrows are two-way because the pipeline did not curate directions.

- 2 Farnesyl diphosphate ⇌ diphosphate(3-) + presqualene diphosphate in the intracellular. farnesyl-diphosphate:farnesyl-diphosphate farnesyltransferase (EC 2.5.1.-, 2.5.1.103, 2.5.1.21, 2.5.1.96), encoded by Sca_2274.